Pathway: Ribosome biogenesis in eukaryotes - Gavia stellata (red-throated loon)
KEGG pathway gste03008
Organism: Gavia stellata (red-throated loon) (Eukaryotes > Animals > Birds > other Neoaves)
Genes are placed on KEGG's reference pathway by orthology. The organism may not use every step.
Only part of this genome's gene assignments is listed here.
Class: Genetic Information Processing > Translation

Genes
* POP1 (104254664): ribonuclease P/MRP protein subunit POP1 [K01164; EC 3.1.26.5]
* CSNK2A2 (104261026): casein kinase II subunit alpha' [K03097; EC 2.7.11.1]
* CSNK2A1 (104261172): casein kinase II subunit alpha [K03097; EC 2.7.11.1]
* EIF6 (104257678): translation initiation factor 6 [K03264]
* POP4 (104251898): ribonuclease P protein subunit POP4 [K03538; EC 3.1.26.5]
* RPP30 (104262249): ribonuclease P/MRP protein subunit RPP1 [K03539; EC 3.1.26.5]
* GTPBP4 (104250564): nucleolar GTP-binding protein [K06943]
* 104257814: serine/threonine-protein kinase RIO2-like [K07179; EC 2.7.11.1]
* NMD3 (104262407): 60S ribosomal export protein NMD3 [K07562]
* RAN (104257017): GTP-binding nuclear protein Ran [K07936]
* GAR1 (104254814): H/ACA ribonucleoprotein complex subunit 1 [K11128]
* NOP10 (104262775): H/ACA ribonucleoprotein complex subunit 3 [K11130]
* DKC1 (104259048): H/ACA ribonucleoprotein complex subunit 4 [K11131; EC 5.4.99.-]
* NOB1 (104256300): RNA-binding protein NOB1 [K11883]
* XRN2 (104259112): 5'-3' exoribonuclease 2 [K12619; EC 3.1.13.-]
* SNU13 (104259578): U4/U6 small nuclear ribonucleoprotein SNU13 [K12845]
* REXO2 (104258773): oligoribonuclease [K13288; EC 3.1.-.-]
* NXT2 (104252352): NTF2-related export protein 1/2 [K14285]
* XPO1 (104264202): exportin-1 [K14290]
* RPP38 (104264525): ribonucleases P/MRP protein subunit RPP38 [K14523; EC 3.1.26.5]
* RPP25L (104260166): ribonucleases P/MRP protein subunit RPP25 [K14525; EC 3.1.26.5]
* RPP40 (104250988): ribonucleases P/MRP protein subunit RPP40 [K14530; EC 3.1.26.5]
* 104260642: ribonucleases P/MRP protein subunit RPP40 [K14530; EC 3.1.26.5]
* EFL1 (104254089): ribosome assembly protein 1 [K14536; EC 3.6.5.-]
* GNL2 (104253765): nuclear GTP-binding protein [K14537]
* GNL3 (104258678): nuclear GTP-binding protein [K14538]
* LSG1 (104253462): large subunit GTPase 1 [K14539; EC 3.6.1.-]
* NOL6 (104264262): U3 small nucleolar RNA-associated protein 22 [K14544]
* RRP7A (104256844): ribosomal RNA-processing protein 7 [K14545]
* WDR43 (104251422): U3 small nucleolar RNA-associated protein 5 [K14546]
* UTP15 (104250637): U3 small nucleolar RNA-associated protein 15 [K14549]
* HEATR1 (104260328): U3 small nucleolar RNA-associated protein 10 [K14550]
* WDR75 (104262886): NET1-associated nuclear protein 1 (U3 small nucleolar RNA-associated protein 17) [K14552]
* WDR36 (104261155): U3 small nucleolar RNA-associated protein 21 [K14554]
* TBL3 (104250377): U3 small nucleolar RNA-associated protein 13 [K14555]
* WDR3 (104264533): U3 small nucleolar RNA-associated protein 12 [K14556]
* UTP6 (104260232): U3 small nucleolar RNA-associated protein 6 [K14557]
* PWP2 (104250668): periodic tryptophan protein 2 [K14558]
* MPHOSPH10 (104250749): U3 small nucleolar RNA-associated protein MPP10 [K14559]
* TCOF1 (104252590): Treacher Collins syndrome protein [K14562]
* NOP58 (104256711): nucleolar protein 58 [K14565]
* FCF1 (104255108): U3 small nucleolar RNA-associated protein 24 [K14566]
* UTP14A (104256122): U3 small nucleolar RNA-associated protein 14 [K14567]
* EMG1 (104252174): rRNA small subunit pseudouridine methyltransferase Nep1 [K14568; EC 2.1.1.260]
* BMS1 (104250989): ribosome biogenesis protein BMS1 [K14569]
* REXO1 (104252265): RNA exonuclease 1 homolog [K14570; EC 3.1.-.-]
* NVL (104250670): ribosome biogenesis ATPase [K14571]
* MDN1 (104259632): midasin [K14572]
* SBDS (104262194): ribosome maturation protein SDO1 [K14574]
* AFG2A (104250277): ATPase family gene 2 protein homolog A [K14575]
* AK6 (104250388): adenylate kinase [K18532; EC 2.7.4.3]
